One subsystem of AGORA2 Lachnospiraceae nov ERR1022436, a genome-scale metabolic model of Lachnospiraceae nov ERR1022436, version 2.01: 4 reactions and 4 genes.
Reactions are grouped by the subsystem they have in other AGORA2 strains.

reaction | equation | compartment | EC | gene rule | PMID
L-arabinitol:NADP oxidoreductase | L-arabinitol + NADP+ ⇌ L-arabinose + H+ + NADPH | cytoplasm | 1.1.1.21 | ERR1022436.contigs.RAST.CDS.1900 or ERR1022436.contigs.RAST.CDS.1609 | -
2-dehydro-3-deoxygluconokinase | 2-Dehydro-3-deoxy-D-gluconate + ATP → 2-Dehydro-3-deoxy-D-gluconate 6-phosphate + ADP + H+ | cytoplasm | 2.7.1.178, 2.7.1.45 | ERR1022436.contigs.RAST.CDS.909 | -
L-ribulose-phosphate 4-epimerase | L-Ribulose 5-phosphate ⇌ D-xylulose 5-phosphate(2-) | cytoplasm | 5.1.3.4 | ERR1022436.contigs.RAST.CDS.2592 | -
UDPglucoseNAD+ oxidoreductase | H2O + 2 NAD+ + UDPglucose ⇌ 3 H+ + 2 NADH + UDP-D-glucuronate | cytoplasm | 1.1.1.22 | - | -

Genes: ERR1022436.contigs.RAST.CDS.1900, ERR1022436.contigs.RAST.CDS.1609, ERR1022436.contigs.RAST.CDS.909, ERR1022436.contigs.RAST.CDS.2592

Subsystem: Pentose and glucuronate interconversions